# CSD

Organism: Glycine max
Source: PlantGSEA

CSD Transcription Factor Gene Family

Genes (7):
Glyma04g00660, Glyma06g11560, Glyma04g43130, Glyma11g11290, Glyma12g03470, Glyma02g05340, Glyma16g23690
